Pentose and glucuronate interconversions in Bacillus paramobilis
Subsystem of 2817477.3 (emmamglass/ProbioticsAndWomensHealth), a genome-scale metabolic model of Bacillus paramobilis. It holds 5 reactions and 10 genes.
The model file names no subsystems; reactions are grouped by the subsystem or pathway that their identifiers have in BiGG, VMH, KEGG or MetaCyc, so a group may be only a fragment of its pathway.
The model names genes by KEGG entries, such as bcg:BCG9842_B3194. These are probably homologs, not this organism's own genes.

1. Ribulose Phosphate 3 Epimerase, EC 5.-.-.-, 5.1.3.1, 5.1.3.22
   L-ribulose-5-phosphate <=> L-Xylulose 5-phosphate  (cytosol)
   Genes: bcg:BCG9842_B3194

2. 2,5-dioxopentanoate:NADP+ 5-oxidoreductase, EC 1.2.1.26, 1.2.1.3
   2,5-Dioxopentanoate + H2O + NADP <=> NADPH + 2-Oxoglutarate + 2 H+  (cytosol)
   Genes: bwd:CT694_18905 or bcr:BCAH187_A3579 or bwd:CT694_15090 or sld:T261_0279 or bwd:CT694_06915

3. GALU, EC 2.7.7.9
   UTP + Glucose-1-phosphate <=> PPi + UDP-glucose  (cytosol)
   Genes: bwd:CT694_26315 or btc:CT43_CH5313

4. D-Altronate:NAD+ 3-oxidoreductase, EC 1.1.1.58
   D-Altronate + NAD <=> D-Tagaturonate + NADH + H+  (cytosol)
   Genes: sbu:SpiBuddy_3010

5. Xylulokinase, EC 2.7.1.17
   D-Lyxulose + ATP <=> ADP + H+ + D-Xylulose5-phosphate  (cytosol)
   Genes: cdf:CD630_30650

Genes: bcg:BCG9842_B3194, bwd:CT694_18905, bcr:BCAH187_A3579, bwd:CT694_15090, sld:T261_0279, bwd:CT694_06915, bwd:CT694_26315, btc:CT43_CH5313, sbu:SpiBuddy_3010, cdf:CD630_30650